Organism: Tripterygium wilfordii
Source: MapMan bin assignment (PLAZA 5.0)

Genes assigned to this bin (1):
- TWI38G2035

MapMan bin: Chromatin organisation > DNA methylation > RNA-independent DNA methylation > BRAT1-BRP1 anti-silencing regulator complex > component BRP1
Identifier: 12.5.2.6.2
Parent bin: Chromatin organisation > DNA methylation > RNA-independent DNA methylation > BRAT1-BRP1 anti-silencing regulator complex
